EMBL GEMs Pseudomonas lutea DSM 17257, a genome-scale metabolic model of Pseudomonas lutea DSM 17257: subsystems with one or two reactions
The model file names no subsystems; reactions are grouped by the subsystem or pathway that their identifiers have in BiGG, VMH, KEGG or MetaCyc, so a group may be only a fragment of its pathway.

- (R)-Propane-1,2-diol → H2O + Propanal in the cytosol. R Propane 1 2 diol dehydratase, no gene assigned.
- H+ + NADH + Propanal ⇌ NAD+ + 1-Propanol in the cytosol. Alcohol dehydrogenase Propanal (EC 1.1.1.202), no gene assigned.
Subsystem: 1 2 Propanediol Catabolism

- Succinyl-CoA + 3-Oxoadipate → 3-Oxoadipyl-CoA + Succinate in the cytosol. 3-oxoadipate CoA-transferase (EC 2.8.3.6), no gene assigned.
- 4-Hydroxybenzoate + H+ + NADPH + O2 → H2O + NADP+ + 3,4-Dihydroxybenzoate in the cytosol. 4 hydroxybenzoate NADPHoxygen oxidoreductase  3 hydroxylating (EC 1.14.13.33), no gene assigned.
Subsystem: Aromatic Compounds Degradation, B Ketoadipate pathway

- CoA + 3-Oxoadipyl-CoA → Acetyl-CoA + Succinyl-CoA in the cytosol. 3-oxoadipyl-CoA thiolase (EC 2.3.1.174), encoded by WP_037011657.1 or WP_037014489.1 or WP_037018132.1.
Subsystem: Benzoate degradation

- N-Acetyl-D-glucosamine 6-phosphate ⇌ N-Acetyl-D-glucosamine 1-phosphate in the cytosol. Phosphoacetylglucosamine mutase (EC 5.4.2.3), no gene assigned.
Subsystem: Aminosugars metabolism

- Crotonoyl-CoA + H+ + NADH → Butanoyl-CoA + NAD+ in the cytosol. Acyl-CoA dehydrogenase (butanoyl-CoA) (EC 1.3.99.2), encoded by WP_037011803.1 or WP_037012722.1.
- H+ + Trans-Hex-2-enoyl-CoA + NADH → Hexanoyl-CoA (n-C6:0CoA) + NAD+ in the cytosol. Acyl-CoA dehydrogenase (hexanoyl-CoA) (EC 1.3.1.44), encoded by WP_037011803.1 or WP_037012722.1.
Subsystem: Fatty Acid Degradation

- ATP + Deoxycytidine → ADP + DCMP + H+ in the cytosol. Deoxycytidine kinase (EC 2.7.1.145, 2.7.1.213, 2.7.1.74), no gene assigned.
- 2 H2O + O2 + Urate → Allantoin + CO2 + Hydrogen peroxide in the cytosol. Uricase (EC 1.7.3.3), encoded by WP_037011453.1 or WP_037011457.1.
Subsystem: Nucleotides and nucleic acids

- AMP + Inorganic triphosphate ⇌ ADP + Diphosphate in the cytosol. Adenylate kinase (Inorganic triphosphate) (EC 2.7.4.3), no gene assigned.
- ATP + Ammonium + UTP → ADP + CTP + 2 H+ + Phosphate in the cytosol. CTP synthase  NH3 (EC 6.3.4.2), encoded by WP_037013422.1.
Subsystem: Nucleotide Metabolism

- 5-amino-1-(5-phospho-D-ribosyl)imidazole + 2 H+ → 4-Amino-5-hydroxymethyl-2-methylpyrimidine + Glycolaldehyde + Phosphate in the cytosol. 4 amino 5 hydroxymethyl 2 methylpyrimidine synthetase, no gene assigned.
Subsystem: Thiamine metabolism

- 5-amino-1-(5-phospho-D-ribosyl)imidazole + CO2 ⇌ 5-amino-1-(5-phospho-D-ribosyl)imidazole-4-carboxylate + H+ in the cytosol. Phosphoribosylaminoimidazole carboxylase (EC 4.1.1.21), encoded by WP_037016793.1 and WP_037016796.1.
Subsystem: IMP Biosynthesis

- ATP [cytosol] + H2O [cytosol] + L-Arginine [extracellular space] → ADP [cytosol] + L-Arginine [cytosol] + H+ [cytosol] + Phosphate [cytosol]. L-arginine transport via ABC system (EC 3.6.3.21), encoded by WP_037012260.1 and WP_037012262.1 and WP_037012264.1 and WP_037012269.1.
- ATP [cytosol] + H2O [cytosol] + L-Lysine [extracellular space] → ADP [cytosol] + H+ [cytosol] + L-Lysine [cytosol] + Phosphate [cytosol]. L-lysine transport via ABC system (EC 3.6.3.21), encoded by WP_037012260.1 and WP_037012262.1 and WP_037012264.1 and WP_037012269.1.
Subsystem: ATP-driven transport

- Betaine aldehyde + H2O + NAD+ → Glycine betaine + 2 H+ + NADH in the cytosol. Betaine-aldehyde dehydrogenase (EC 1.2.1.8), encoded by WP_037015931.1.
- L-Serine → H+ + Pyruvate + Ammonia in the cytosol. SER AL (EC 4.3.1.19), encoded by WP_037010067.1 or WP_037016178.1.
Subsystem: Glycine, serine and threonine metabolism

- Betaine aldehyde + H2O + NADP+ → Glycine betaine + 2 H+ + NADPH in the cytosol. Betaine-aldehyde dehydrogenase (EC 1.2.1.8), encoded by WP_037015931.1.
- H2O + Choline sulfate → Choline + H+ + Sulfate in the cytosol. CHOLINE-SULFATASE-RXN (EC 3.1.6.6), encoded by WP_037016998.1.
Subsystem: Alternate Carbon and Nitrogen source, Amines and Polyamines Metabolism

- H2O + Cellobiose → 2 D-Glucose in the cytosol. Beta-glucosidase (EC 3.2.1.74), encoded by WP_052075249.1.
Subsystem: Starch and sucrose metabolism

- Choline + NAD+ → Betaine aldehyde + H+ + NADH in the cytosol. Choline dehydrogenase (EC 1.1.1.1), encoded by WP_037013982.1 or WP_037015933.1 or WP_037019171.1.
- D-Alanine + H2O + O2 → Hydrogen peroxide + Ammonium + Pyruvate in the cytosol. D amino acid oxidase (EC 1.4.3.3), encoded by WP_037015384.1.
Subsystem: Other Amino Acid Metabolism

- ATP [cytosol] + H2O [cytosol] + Choline sulfate [periplasm] → ADP [cytosol] + H+ [cytosol] + Phosphate [cytosol] + Choline sulfate [cytosol]. Choline sulfate ABC transporter, encoded by (WP_037012653.1 and WP_037013288.1 and WP_081955354.1) or (WP_037012654.1 and WP_037013288.1 and WP_081955354.1).
- ATP [cytosol] + H2O [cytosol] + Urea [periplasm] → ADP [cytosol] + H+ [cytosol] + Phosphate [cytosol] + Urea [cytosol]. Urea transport via ABC system (periplasm), encoded by WP_037015583.1 and WP_037015585.1 and WP_037015588.1 and WP_037015591.1 and WP_037017486.1.
Subsystem: Transport, ABC system

- DCMP + H+ + H2O ⇌ DUMP + Ammonium in the cytosol. DCMP deaminase (EC 3.5.4.12), no gene assigned.
- CTP + H+ + H2O → Ammonium + UTP in the cytosol. DCTP deaminase (EC 3.5.4.13), encoded by WP_002554836.1.
Subsystem: Pyrimidine metabolism

- 2-Dehydro-3-deoxy-D-gluconate [extracellular space] + H+ [extracellular space] ⇌ 2-Dehydro-3-deoxy-D-gluconate [cytosol] + H+ [cytosol]. 2-dehydro-3-deoxy-D-gluconate transport via proton symport, reversible, encoded by WP_052075392.1.
- H+ [extracellular space] + D-Sorbitol [extracellular space] → H+ [cytosol] + D-Sorbitol [cytosol]. D sorbitol transport in via proton symport, no gene assigned.
Subsystem: Secondary transporters

- CoA + 2 H2O + 1,2-Dihydroxy-1,2-dihydrophenylacetyl-CoA → (3S)-3-Hydroxyadipyl-CoA + Acetyl-CoA + H+ + H2 in the cytosol. 1,2-Dihydroxy-1,2-dihydrophenylacetyl-CoA Hydratase/Isomerase/Ketothiolase complex, no gene assigned.
Subsystem: Phenylacetyl-CoA pathway

- GTP + 3 H2O → Formate + 2 H+ + Diphosphate + 2 5 Diamino 6 hydroxy 4 5 phosphoribosylamino pyrimidine in the cytosol. GTP cyclohydrolase II, encoded by WP_037017807.1 or WP_037017819.1.
- H+ + H2O + 2 5 Diamino 6 hydroxy 4 5 phosphoribosylamino pyrimidine → 5-Amino-6-(5'-phosphoribosylamino)uracil + Ammonium in the cytosol. Diaminohydroxyphosphoribosylaminopyrimidine deaminase, encoded by WP_037017802.1.
Subsystem: Riboflavin metabolism

- H+ + NADH + 6,7-Dihydrobiopterin → NAD+ + Tetrahydrobiopterin in the cytosol. 6,7-dihydropteridine reductase (EC 1.5.1.34), encoded by WP_037017831.1.
Subsystem: Tetrahydrobiopterin

- H2O + 2-Methylprop-2-enoyl-CoA → (S)-3-Hydroxyisobutyryl-CoA in the cytosol. 3-hydroxyacyl-CoA dehydratase (3-hydroxyisobutyryl-CoA) (mitochondria) (EC 4.2.1.17), no gene assigned.
Subsystem: Valine, leucine and isoleucine degradation

- Formate + NAD+ → CO2 + NADH in the cytosol. Formate dehydrogenase (EC 1.2.1.2), encoded by WP_037016404.1 and WP_037016406.1.
Subsystem: Methane metabolism

- FMN + H+ + NADPH → NADP+ + Flavin mononucleotide reduced in the cytosol. FMN reductase  NADPH dependent, encoded by WP_037013593.1.
Subsystem: Membrane bioenergetics

- H+ + NADP+ + 2 Reduced ferredoxin ⇌ NADPH + 2 Oxidized ferredoxin in the cytosol. Ferredoxin---NADP+ reductase (EC 1.18.1.2), no gene assigned.
Subsystem: Photosynthesis

- Guanosine + H2O → Guanine + D-Ribose in the cytosol. Gnnuc (EC 3.2.2.8), encoded by WP_037010879.1.
- ATP + IDP → ADP + ITP in the cytosol. Nucleoside diphosphate kinase  ATPIDP (EC 2.7.4.6), no gene assigned.
Subsystem: Purine metabolism

- 2 Reduced glutathione + Hydrogen peroxide → Oxidized glutathione + 2 H2O in the cytosol. Glutathione peridoxase (EC 1.11.1.9), encoded by WP_037011812.1 or WP_037011955.1 or WP_037018353.1.
Subsystem: Glutathione metabolism

- Hydroxymethylglutaryl CoA → Acetoacetate + Acetyl-CoA in the cytosol. Hydroxymethylglutaryl-CoA lyase (EC 4.1.3.4), encoded by WP_037009635.1 or WP_037010246.1.
Subsystem: Terpenoid backbone biosynthesis

- Potassium [cytosol] + H+ [extracellular space] → H+ [cytosol] + Potassium [extracellular space]. Potassium transport out via proton antiport, encoded by WP_037013459.1 or WP_037013463.1 or WP_037013468.1.
Subsystem: Channel-type facilitator

- 2-C-methyl-D-erythritol 2,4-cyclodiphosphate + H+ → 1-hydroxy-2-methyl-2-(E)-butenyl 4-diphosphate + H2O in the cytosol. 2C-methyl-D-erythritol 2,4 cyclodiphosphate dehydratase, encoded by WP_037012483.1.
Subsystem: Polyprenyl Metabolism

- D-Glucose 6-phosphate → 1D-myo-Inositol 1-phosphate in the cytosol. Myo Inositol 1 phosphate synthase (EC 5.5.1.4), no gene assigned.
Subsystem: Inositol phosphate metabolism

- CoA + Malonate semialdehyde + NAD+ → Acetyl-CoA + CO2 + NADH in the cytosol. Methylmalonate-semialdehyde dehydrogenase (malonic semialdehyde) (EC 1.2.1.27), encoded by WP_037013490.1.
Subsystem: Inositol Metabolism

- CoA + NAD+ + (S)-Methylmalonate semialdehyde → CO2 + NADH + Propanoyl-CoA in the cytosol. (S)-Methylmalonate semialdehyde:NAD+ oxidoreductase (CoA-propanoylating) (EC 1.2.1.27), encoded by WP_037012669.1 or WP_037013490.1 or WP_037018504.1.
Subsystem: Propanoate metabolism

- H+ + NADPH + Menaquinone 6 → NADP+ + Menaquinol 6 in the cytosol. NADPHQR, encoded by WP_037017218.1.
Subsystem: Respiratory chain

- H+ + Ammonia ⇌ Ammonium in the cytosol. Ammomnium proton dissociation, spontaneous (no gene).
Subsystem: Other

- ATP + H2O → ADP + H+ + Phosphate in the cytosol. Nucleoside-triphosphatase (ATP) (EC 3.6.4.9), encoded by WP_037015130.1 or WP_037015152.1 or WP_037015758.1 or WP_037018662.1.
- ATP + H2O → ADP + H+ + Phosphate in the cytosol. ATP maintenance requirement (EC 3.6.1.15, 3.6.1.3, 3.6.1.5), spontaneous (no gene).
Subsystem: Biomass and maintenance functions

- Nitrate + Reduced thioredoxin → H2O + Nitrite + Oxidized thioredoxin in the cytosol. NTRARz, encoded by WP_037010606.1.
Subsystem: Nitrite metabolism

- ATP [cytosol] + H2O [cytosol] + Ornithine [extracellular space] → ADP [cytosol] + H+ [cytosol] + Ornithine [cytosol] + Phosphate [cytosol]. Ornithine transport via ABC system (EC 3.6.3.21), encoded by WP_037012260.1 and WP_037012262.1 and WP_037012264.1 and WP_037012269.1.
Subsystem: ORN transport

- H+ + Oxalate → CO2 + Formate in the cytosol. Oxalate decarboxylase (EC 4.1.1.2), encoded by WP_037010646.1.
Subsystem: Photorespiration/Glyoxylate Degredation

- H+ + Pyruvate + Lipoamide → CO2 + S-Acetyldihydrolipoamide in the cytosol. Pyruvate dehydrogenase (lipoamide) (EC 1.2.4.1), encoded by WP_037015902.1.
- CoA + S-Acetyldihydrolipoamide ⇌ Acetyl-CoA + Dihydrolipoamide in the cytosol. Pyruvate dehydrogenase (dihydrolipoamide) reversible (EC 2.3.1.12), encoded by WP_037015904.1.
Subsystem: Gluconeogenesis

- H2 + O2 + Phenylacetyl-CoA → 1,2-Dihydroxy-1,2-dihydrophenylacetyl-CoA in the cytosol. Phenylacetyl-CoA oxygenase/reductase, no gene assigned.
Subsystem: Phenylalanine metabolism

- O2 + L-Phenylalanine + Tetrahydrobiopterin → H2O + L-Tyrosine + 6,7-Dihydrobiopterin in the cytosol. L-Phenylalanine,tetrahydrobiopterin:oxygen oxidoreductase (4-hydroxylating) Phenylalanine, tyrosine and tryptophan biosynthesis EC:1.14.16.1, encoded by WP_037013751.1.
Subsystem: Homogentisate Pathway

- ATP + Diphosphate → ADP + Inorganic triphosphate in the cytosol. Polyphosphate kinase, encoded by WP_037013798.1 or WP_037016541.1.
- ATP + Phosphate → ADP + Diphosphate in the cytosol. Polyphosphate kinase, encoded by WP_037013798.1.
Subsystem: Respiration

- O2 + Pyridoxine → Hydrogen peroxide + Pyridoxal in the cytosol. Pyridoxine oxidase (EC 1.4.3.5), no gene assigned.
Subsystem: Vitamin B6 metabolism

- H+ [extracellular space] + Ribitol [extracellular space] → H+ [cytosol] + Ribitol [cytosol]. Ribitol transport in via proton symporter, no gene assigned.
- NAD+ + Ribitol ⇌ H+ + NADH + D-Ribulose in the cytosol. Ribitol dehydrogenase (EC 1.1.1.56), encoded by WP_037011891.1.
Subsystem: Pentose and glucuronate interconversions

- ATP + H+ + Sulfate → Adenosine 5'-phosphosulfate + Diphosphate in the cytosol. Sulfate adenylyltransferase (EC 2.7.7.4), encoded by WP_037014749.1 and WP_037014752.1.
Subsystem: Nucleotides

- NAD+ + D-Sorbitol → D-Fructose + H+ + NADH in the cytosol. D sorbitol dehydrogenase  D fructose producing (EC 1.1.1.15), encoded by WP_037015067.1.
Subsystem: Fructose and mannose metabolism

- Pyruvate + L-Serine ⇌ L-Alanine + Hydroxypyruvate in the cytosol. Serine-pyruvate aminotransferase (EC 2.6.1.51), encoded by WP_037012125.1.
Subsystem: Alanine, aspartate and glutamate metabolism

- H+ + NADPH + Succinyl-CoA ⇌ CoA + NADP+ + Succinic semialdehyde in the cytosol. Succinyl-coA reductase (NADPH) (EC 1.2.1.76), encoded by WP_037011673.1.
Subsystem: Oxidoreduction of electron transfer metabolites

- ATP [cytosol] + H2O [cytosol] + Succinate [extracellular space] → ADP [cytosol] + H+ [cytosol] + Phosphate [cytosol] + Succinate [cytosol]. Succinate transport via ABC system, encoded by WP_037015084.1.
Subsystem: SUCC transport

- DTDP-L-rhamnose + NADP+ ⇌ DTDP-4-dehydro-6-deoxy-L-mannose + H+ + NADPH in the cytosol. DTDP-4-dehydrorhamnose reductase (EC 1.1.1.133), encoded by WP_037017771.1.
Subsystem: Lipopolysaccharide biosynthesis

- Hydrogen peroxide + Reduced thioredoxin → 2 H2O + Oxidized thioredoxin in the cytosol. Hydrogen peroxide reductase (thioredoxin) (EC 1.11.1.16), encoded by (WP_037010389.1 and WP_037014007.1) or (WP_037014007.1 and WP_037016532.1) or (WP_037014007.1 and WP_037017791.1).
Subsystem: Cofactor and Prosthetic Group Metabolism

- 2-Oxoglutarate + L-Tryptophan ⇌ L-Glutamate + Indolepyruvate in the cytosol. Tryptophan transaminase (EC 2.6.1.27), encoded by WP_037011286.1 or WP_037011865.1 or WP_037013754.1 or WP_037016662.1.
Subsystem: Tryptophan metabolism

- 2 H+ + H2O + Urea → CO2 + 2 Ammonium in the cytosol. Urease (EC 3.5.1.5), encoded by (WP_037015596.1 and WP_037015603.1 and WP_037015606.1) or (WP_037015593.1 and WP_037015596.1 and WP_037015603.1 and WP_037015606.1 and WP_037015644.1 and WP_037015646.1 and WP_037015648.1).
Subsystem: UREA CYCLE

- H+ + NADH + O2 + Toluene → H2O + NAD+ + Benzyl alcohol in the cytosol. Toluene monooxygenase  pWW0 (EC 1.14.13, 1.14.13.), no gene assigned.
Subsystem: Aromatic Compounds Degradation, Toluene Pathway